Organism: Paenibacillus tyrphae. Proteins placed by automatic annotation (unreviewed entries).

Member: anhydro-N-acetylmuramic acid kinase (EC 2.7.1.170). Genes: anmK (ET33_29535, A0A081P865)
  1,6-anhydro-N-acetyl-beta-muramate + ATP + H2O = N-acetyl-D-muramate 6-phosphate + ADP + H(+) [RHEA:24952]

Pathway: peptidoglycan recycling (cell wall biogenesis) in Paenibacillus tyrphae.
